One subsystem of EMBL GEMs Nonomuraea coxensis DSM 45129, a genome-scale metabolic model of Nonomuraea coxensis DSM 45129: 37 reactions and 27 genes.
The model file names no subsystems; reactions are grouped by the subsystem or pathway that their identifiers have in BiGG, VMH, KEGG or MetaCyc, so a group may be only a fragment of its pathway.

- Arsenate + 2 Reduced glutathione -> Arsenite + Oxidized glutathione + H2O in the cytosol. Arsenate reductase (EC 1.20.4.1), encoded by WP_020543391.1.
- H+ [cytosol] + 2 Chloride [periplasm] -> 2 Chloride [cytosol] + H+ [periplasm]. Chloride transport out via proton antiport (2:1) (periplasm), no gene assigned.
- Co2+ [cytosol] + H+ [periplasm] -> H+ [cytosol] + Co2+ [periplasm]. Cobalt (Co+2) transport out via proton antiport (periplasm), encoded by WP_020541355.1 or WP_020547962.1.
- 4 Cu+ + 4 H+ + O2 -> 4 Cu2+ + 2 H2O in the periplasm. Cuprous Oxidase (Cu+1) (EC 1.16.3), encoded by WP_020545881.1.
- ATP [cytosol] + Cu2+ [cytosol] + H2O [cytosol] -> ADP [cytosol] + H+ [cytosol] + Phosphate [cytosol] + Cu2+ [periplasm]. Copper (Cu+2) ABC transporter (periplasm) (EC 3.6.3.4), encoded by WP_020543487.1.
- Enterochelin + UDPglucose -> H+ + UDP + Enterobactin monoglycosylated in the cytosol. Glycosyl transferase, encoded by WP_020546137.1.
- UDPglucose + Enterobactin monoglycosylated -> H+ + UDP + Salmochelin-S4 in the cytosol. Glycosyl transferase, encoded by WP_020546137.1.
- Reduced FMN + Isethionic acid + O2 -> FMN + Glycolaldehyde + H+ + H2O + Sulfite in the cytosol. FMNH2-dependent monooxygenase (EC 1.14.14.5), encoded by WP_020540441.1 or WP_020546992.1 or WP_033407455.1.
- Reduced FMN + Methanesulfonate + O2 -> Formaldehyde + FMN + H+ + H2O + Sulfite in the cytosol. FMNH2-dependent monooxygenase (methanesulfonate) (EC 1.14.14.5), encoded by WP_020540441.1 or WP_020546992.1 or WP_033407455.1.
- Ethanesulfonate + Reduced FMN + O2 -> Acetaldehyde + FMN + H+ + H2O + Sulfite in the cytosol. FMNH2-dependent monooxygenase (ethanesulfonate), encoded by WP_020540441.1 or WP_020546992.1 or WP_033407455.1.
- Butanesulfonate + Reduced FMN + O2 -> Butanal + FMN + H+ + H2O + Sulfite in the cytosol. FMNH2-dependent monooxygenase (butanesulfonate) (EC 1.14.14.5), encoded by WP_020540441.1 or WP_020546992.1 or WP_033407455.1.
- Reduced FMN + O2 + Sulfoacetate -> FMN + Glyoxylate + H+ + H2O + Sulfite in the cytosol. FMNH2-dependent monooxygenase (sulfoacetate), encoded by WP_020540441.1 or WP_020546992.1 or WP_033407455.1.
- Enterochelin [periplasm] + H+ [periplasm] -> H+ [cytosol] + Enterochelin [extracellular space]. Enterochelin transport (secretion periplasm), no gene assigned.
- ATP [cytosol] + H2O [cytosol] + Magnesium [periplasm] -> ADP [cytosol] + H+ [cytosol] + Magnesium [cytosol] + Phosphate [cytosol]. Magnesium (Mg+2) ABC transporter (ubtake, periplasm) (EC 3.6.3.2), encoded by WP_020540326.1 or WP_020545016.1 or WP_033411592.1 or WP_051112677.1.
- ATP [cytosol] + H2O [cytosol] + Molybdate [periplasm] -> ADP [cytosol] + H+ [cytosol] + Molybdate [cytosol] + Phosphate [cytosol]. Molybdate transport via ABC system (periplasm) (EC 3.6.3.29), no gene assigned.
- Sodium [cytosol] + 2 H+ [periplasm] -> 2 H+ [cytosol] + Sodium [periplasm]. Sodium proton antiporter (H:NA is 2) (periplasm), encoded by WP_020546349.1.
- Sodium [cytosol] + H+ [periplasm] -> H+ [cytosol] + Sodium [periplasm]. Sodium transport out via proton antiport (cytoplasm to periplasm), encoded by WP_020544599.1 or WP_020544799.1 or WP_033407448.1.
- Ammonium [periplasm] <-> Ammonium [cytosol]. Ammonia reversible transport (periplasm), spontaneous (no gene).
- O2 [periplasm] <-> O2 [cytosol]. O2 transport via diffusion (periplasm), spontaneous (no gene).
- H+ [periplasm] + Phosphate [periplasm] <-> H+ [cytosol] + Phosphate [cytosol]. Phosphate reversible transport via symport (periplasm), encoded by WP_020544728.1.
- H+ [periplasm] + Salmochelin-S4 [periplasm] -> H+ [cytosol] + Salmochelin-S4 [extracellular space]. Salmochelin S4 transport secretion periplasm, no gene assigned.
- H+ [periplasm] + Sulfate [periplasm] -> H+ [cytosol] + Sulfate [cytosol]. Sulfate transport in via proton symport (periplasm to cytoplasm), no gene assigned.
- Cadmium [cytosol] + H+ [periplasm] -> H+ [cytosol] + Cadmium [periplasm]. Cadmium (Cd+2) transport out via proton antiport (periplasm), encoded by WP_020541355.1 or WP_020547962.1.
- Cadmium [periplasm] -> Cadmium [cytosol]. Cadmium (+2) transport in via permease (no H+), no gene assigned.
- ATP [cytosol] + H2O [cytosol] + Fe2+ [periplasm] -> ADP [cytosol] + Fe2+ [cytosol] + H+ [cytosol] + Phosphate [cytosol]. Iron (II) transport via ABC system (periplasm), encoded by WP_020546150.1.
- Fe2+ [cytosol] + H+ [periplasm] -> H+ [cytosol] + Fe2+ [periplasm]. Iron (Fe+2) transport out via proton antiport (periplasm), encoded by WP_020547962.1.
- 4 Fe2+ + 4 H+ + O2 -> 4 Fe3+ + 2 H2O in the periplasm. Ferroxidase (EC 1.16.3.1), encoded by WP_020545881.1.
- H+ [periplasm] + Potassium [periplasm] -> H+ [cytosol] + Potassium [cytosol]. Potassium transport in via proton symport (periplasm), encoded by WP_026214280.1.
- Potassium [cytosol] + H+ [periplasm] -> H+ [cytosol] + Potassium [periplasm]. Potassium transport out via proton antiport (periplasm), encoded by WP_020544799.1.
- Mn2+ [cytosol] + H+ [periplasm] -> H+ [cytosol] + Mn2+ [periplasm]. Manganese (Mn+2) transport out via proton antiport (periplasm), encoded by WP_020541355.1 or WP_020547962.1.
- ATP [cytosol] + H2O [cytosol] + Mn2+ [periplasm] -> ADP [cytosol] + H+ [cytosol] + Mn2+ [cytosol] + Phosphate [cytosol]. Manganese Mn2 transport via ABC system periplasm (EC 3.6.3.35), encoded by WP_020545224.1 and WP_026214817.1 and WP_084685809.1.
- Nickel [cytosol] + H+ [periplasm] -> H+ [cytosol] + Nickel [periplasm]. Nickle (Ni+2) transport out via proton antiport (periplasm), encoded by WP_020541355.1 or WP_020547962.1.
- ATP [cytosol] + H2O [cytosol] + Nickel [periplasm] -> ADP [cytosol] + H+ [cytosol] + Nickel [cytosol] + Phosphate [cytosol]. Nickel transport via ABC system (uptake, periplasm) (EC 3.6.3.24), encoded by WP_051112677.1 or (WP_020544841.1 and WP_084685760.1 and WP_085996036.1).
- H+ [periplasm] + Nitrite [periplasm] <-> H+ [cytosol] + Nitrite [cytosol]. Nitrite transport in via proton symport, reversible (periplasm), encoded by WP_020541919.1.
- Nitrite [cytosol] + Nitrate [periplasm] -> Nitrate [cytosol] + Nitrite [periplasm]. Nitrate transport in via nitrite antiport (periplasm), encoded by WP_020541919.1.
- Zinc [cytosol] + H+ [periplasm] -> H+ [cytosol] + Zinc [periplasm]. Zinc (Zn+2) transport out via proton antiport (periplasm), encoded by WP_020541355.1 or WP_020547962.1.
- ATP [cytosol] + H2O [cytosol] + Zinc [periplasm] -> ADP [cytosol] + H+ [cytosol] + Phosphate [cytosol] + Zinc [cytosol]. Zinc (Zn+2) transport via ABC system (periplasm) (EC 3.6.3.5), encoded by WP_020545224.1 and WP_026214817.1 and WP_084685809.1.

Subsystem: Inorganic Ion Transport and Metabolism